# A6J069
Organism: Rattus norvegicus (translated from human by orthology)
Evidence: text mining, prediction, high-throughput screens or automatic expansion of pathway diagrams; not curated as such by hand
Identifier: A6J069

Text-mined or predicted regulation:
Transcription factors without a cited paper, each regulates transcription of A6J069: A0A8I5ZMQ8, Egr1, Esr1, Foxa1, Gata3, Hnf4a, Mitf, Tfap2c, Zfp263 [PAZAR, DoRothEA confidence D]; A0A8I6GBK7, A6IUK8, A6KC47, Adnp, Hsf1, Myod1, Nr2f1, Zfp1007l1, Zfp273l-ps1, Znf143 [ReMap, DoRothEA confidence D]